Upstream protein: Casp8
Organism: Rattus norvegicus (translated from human by orthology)
Modification: phosphorylation
Evidence: text mining, prediction, high-throughput screens or automatic expansion of pathway diagrams; not curated as such by hand; the effect may be indirect
Protein name: Caspase-8

Proteins and sites reported downstream:
- Ptk2: Tyr576 [REACH; PMID 34367939]; Tyr577 [REACH; PMID 34367939]